Organism: Bicyclus anynana. Proteins placed by automatic annotation (unreviewed entries).

Member: tRNA (guanine(46)-N(7))-methyltransferase (EC 2.1.1.33). Genes: LOC112052270 (A0A6J1NQ76)
  guanosine(46) in tRNA + S-adenosyl-L-methionine = N(7)-methylguanosine(46) in tRNA + S-adenosyl-L-homocysteine [RHEA:42708]
Other members. Genes: LOC112042868 (A0A6J1MFE1)

Pathway: N(7)-methylguanine-tRNA biosynthesis (trna modification) in Bicyclus anynana.
